# Phytohormone action > cytokinin > biosynthesis > adenylate isopentenyltransferase

Organism: Brachypodium distachyon
Source: MapMan bin assignment (PLAZA 5.0)

Genes assigned to this bin (6):
LOC100820995, LOC100822276, LOC100831164, LOC100833673, LOC100835937, LOC100838252

Identifier: 11.4.1.1
Parent bin: Phytohormone action > cytokinin > biosynthesis
